Pathway: Bacterial chemotaxis - Laribacter hongkongensis
KEGG pathway lhk02030
Organism: Laribacter hongkongensis (Prokaryotes > Bacteria > Betaproteobacteria > Laribacter)
Genes are placed on KEGG's reference pathway by orthology. The organism may not use every step.
Only part of this genome's gene assignments is listed here.
Class: Cellular Processes > Cell motility

[Interactions and regulation (reference wiring, genes placed by orthology)]
  Key: -> activation, -| inhibition, => induced expression, =| repressed expression, --- binding, -+- dissociation, ..> indirect effect, -/- lost interaction, ... state change.
  cheA/LHK_00554 [cheA]/LHK_02433 [cheA] -> cheY3-1 group (cheY3-1, cheY3-2, cheY3-3, LHK_00561 [cheY], LHK_03167 [cheY]); cheB/LHK_02364 [cheB]; cheV1-1 group (cheV1-1, cheV2-1, cheV1-2, cheV2-2, cheV1-3) (phosphorylation)
  cheB/LHK_02364 [cheB] -> nahY-1 group (nahY-1, mcpG, LHK_02834 [mcp], LHK_03026 [mcp]) (demethylation, inhibition)
  nahY-1 group -> the complex of LHK_00563 [cheW] + cheA/LHK_00554 [cheA]/LHK_02433 [cheA]
  cheY3-1 group ..> the complex of fliN + fliM + fliG1
  the complex of fliN + fliM + fliG1 ..> the complex of motA1 + motB
  cheD -> nahY-1 group
  cheR1/cheR3 -> nahY-1 group (methylation, inhibition)
  cheZ-1/cheZ-2 -| cheY3-1 group (dephosphorylation)
  fliN -| cheY3-1 group (dephosphorylation)
  D-Ribose -> rbsB/LHK_01032 [rbsB]/LHK_02135 [rbsB]
  Dipeptide -> LHK_00667 [dppA]

[Genes]
  cheR1 (LHK_00565): CheR1 [K00575; EC 2.1.1.80]
  cheR3 (LHK_00935): CheR3 [K00575; EC 2.1.1.80]
  fliG1 (LHK_02360): flagellar motor switch protein FliG [K02410]
  fliM (LHK_02354): flagellar motor switch protein FliM [K02416]
  fliN (LHK_02353): flagellar motor switch protein FliN [K02417]
  motA1 (LHK_02207): MotA1 [K02556]
  motB (LHK_02206): MotB [K02557]
  nahY-1 (LHK_01020): NahY [K03406]
  mcpG (LHK_02575): McpG [K03406]
  LHK_02834: methyl-accepting chemotaxis protein [K03406]
  LHK_03026: probable methyl-accepting chemotaxis protein [K03406]
  LHK_00554: Probable chemotaxis protein CheA [K03407; EC 2.7.13.3]
  cheA (LHK_00562): CheA [K03407; EC 2.7.13.3]
  LHK_02433: Probable chemotaxis protein CheA [K03407; EC 2.7.13.3]
  LHK_00563: purine-binding chemotaxis protein CheW [K03408]
  cheD (LHK_00567): CheD [K03411; EC 3.5.1.44]
  cheB (LHK_00566): CheB [K03412; EC 3.1.1.61, 3.5.1.44]
  LHK_02364: Response regulator receiver modulated CheB methylesterase [K03412; EC 3.1.1.61, 3.5.1.44]
  cheY3-1 (LHK_00556): two-component system, chemotaxis family, chemotaxis protein CheY [K03413]
  LHK_00561: two-component system, chemotaxis family, chemotaxis protein CheY [K03413]
  cheY3-2 (LHK_01359): two-component system, chemotaxis family, chemotaxis protein CheY [K03413]
  cheY3-3 (LHK_02431): two-component system, chemotaxis family, chemotaxis protein CheY [K03413]
  LHK_03167: two-component system, chemotaxis family, chemotaxis protein CheY [K03413]
  cheZ-1 (LHK_00555): chemotaxis protein CheZ [K03414]
  cheZ-2 (LHK_02432): chemotaxis protein CheZ [K03414]
  cheV1-1 (LHK_00557): two-component system, chemotaxis family, chemotaxis protein CheV [K03415]
  cheV2-1 (LHK_00558): two-component system, chemotaxis family, chemotaxis protein CheV [K03415]
  cheV1-2 (LHK_01360): two-component system, chemotaxis family, chemotaxis protein CheV [K03415]
  cheV2-2 (LHK_02429): two-component system, chemotaxis family, chemotaxis protein CheV [K03415]
  cheV1-3 (LHK_02430): two-component system, chemotaxis family, chemotaxis protein CheV [K03415]
  LHK_01032: RbsB protein [K10439]
  rbsB (LHK_01714): RbsB [K10439]
  LHK_02135: RbsB protein [K10439]
  LHK_00667: probable binding protein component of ABC dipeptide transporter [K12368]
